EMBL GEMs Sphingopyxis macrogoltabida 203: Tyrosine, Tryptophan, and Phenylalanine Metabolism
Organism: Sphingopyxis macrogoltabida 203
19 reactions and 24 genes.
The model file names no subsystems; reactions are grouped by the subsystem or pathway that their identifiers have in BiGG, VMH, KEGG or MetaCyc, so a group may be only a fragment of its pathway.

reaction | equation | compartment | EC | gene rule | PMID
DDPA: 3-deoxy-D-arabino-heptulosonate 7-phosphate synthetase | D-Erythrose 4-phosphate + H2O + Phosphoenolpyruvate -> 2-Dehydro-3-deoxy-D-arabino-heptonate 7-phosphate + Phosphate | cytosol | 2.5.1.54 | WP_054724284.1 | -
DHQS: 3-dehydroquinate synthase | 2-Dehydro-3-deoxy-D-arabino-heptonate 7-phosphate -> 3-Dehydroquinate + Phosphate | cytosol | 4.2.3.4 | WP_054724563.1 | -
DHQTi: 3-dehydroquinate dehydratase, irreversible | 3-Dehydroquinate -> 3-Dehydroshikimate + H2O | cytosol | 4.2.1.10 | WP_054588381.1 or WP_054727597.1 | -
SHK3Dr: Shikimate dehydrogenase | 3-Dehydroshikimate + H+ + Nicotinamide adenine dinucleotide phosphate - reduced <-> Nicotinamide adenine dinucleotide phosphate + Shikimate | cytosol | 1.1.1.282 | WP_054734211.1 | -
SHKK: Shikimate kinase | ATP + Shikimate -> ADP + H+ + Shikimate 5-phosphate | cytosol | 2.7.1.71 | WP_054724565.1 | -
PSCVT: 3-phosphoshikimate 1-carboxyvinyltransferase | Phosphoenolpyruvate + Shikimate 5-phosphate <-> 5-O-(1-Carboxyvinyl)-3-phosphoshikimate + Phosphate | cytosol | 2.5.1.19 | WP_054725991.1 | -
CHORS: Chorismate synthase | 5-O-(1-Carboxyvinyl)-3-phosphoshikimate -> Chorismate + Phosphate | cytosol | 4.2.3.5 | WP_054724899.1 | -
ANS: Anthranilate synthase | Chorismate + L-Glutamine -> Anthranilate + L-Glutamate + H+ + Pyruvate | cytosol | 4.1.3.27 | WP_054733166.1 or (WP_054726567.1 and WP_054733166.1) | -
ANPRT: Anthranilate phosphoribosyltransferase | Anthranilate + 5-Phospho-alpha-D-ribose 1-diphosphate -> Diphosphate + N-(5-Phospho-D-ribosyl)anthranilate | cytosol | 2.4.2.18 | WP_054726564.1 | -
PRAIi: Phosphoribosylanthranilate isomerase (irreversible) | N-(5-Phospho-D-ribosyl)anthranilate -> 1-(2-Carboxyphenylamino)-1-deoxy-D-ribulose 5-phosphate | cytosol | 5.3.1.24 | WP_054733235.1 | -
IGPS: Indole-3-glycerol-phosphate synthase | 1-(2-Carboxyphenylamino)-1-deoxy-D-ribulose 5-phosphate + H+ -> C'-(3-Indolyl)-glycerol 3-phosphate + CO2 + H2O | cytosol | 4.1.1.48 | WP_054726561.1 | -
TRPS1: Tryptophan synthase (indoleglycerol phosphate) | C'-(3-Indolyl)-glycerol 3-phosphate + L-Serine -> Glyceraldehyde 3-phosphate + H2O + L-Tryptophan | cytosol | 4.2.1.20 | WP_054727093.1 and WP_054727095.1 | -
TRPS3: Tryptophan synthase (indoleglycerol phosphate) | C'-(3-Indolyl)-glycerol 3-phosphate -> Glyceraldehyde 3-phosphate + Indole | cytosol | 4.2.1.20 | WP_054727093.1 | -
TRPS2: Tryptophan synthase (indole) | Indole + L-Serine -> H2O + L-Tryptophan | cytosol | 4.2.1.20 | WP_054727095.1 | -
PHETA1: Phenylalanine transaminase | 2-Oxoglutarate + L-Phenylalanine <-> L-Glutamate + Phenylpyruvate | cytosol | 2.6.1.9 | WP_054724659.1 or WP_054725118.1 or WP_054730976.1 or WP_054731325.1 or WP_054732048.1 or WP_054732992.1 | -
TYRTA: Tyrosine transaminase | 2-Oxoglutarate + L-Tyrosine <-> 3-(4-Hydroxyphenyl)pyruvate + L-Glutamate | cytosol | 2.6.1.1, 2.6.1.5, 2.6.1.57 | WP_054724659.1 or WP_054725118.1 or WP_054730976.1 or WP_054731325.1 or WP_054732048.1 or WP_054732992.1 | -
CHORM: Chorismate mutase | Chorismate -> Prephenate | cytosol | 5.4.99.5 | WP_054588049.1 | -
PPND: Prephenate dehydrogenase | Nicotinamide adenine dinucleotide + Prephenate -> 3-(4-Hydroxyphenyl)pyruvate + CO2 + Nicotinamide adenine dinucleotide - reduced | cytosol | 1.3.1.12 | WP_054588049.1 or WP_054725991.1 or WP_054732047.1 | -
PPNDH: Prephenate dehydratase | H+ + Prephenate -> CO2 + H2O + Phenylpyruvate | cytosol | 4.2.1.91 | WP_054724710.1 | -

Genes: WP_054726564.1, WP_054733166.1, WP_054726567.1, WP_054588049.1, WP_054724899.1, WP_054724284.1, WP_054724563.1, WP_054588381.1, WP_054727597.1, WP_054726561.1, WP_054724659.1, WP_054725118.1, WP_054730976.1, WP_054731325.1, WP_054732048.1, WP_054732992.1, WP_054725991.1, WP_054732047.1, WP_054724710.1, WP_054733235.1, WP_054734211.1, WP_054724565.1, WP_054727093.1, WP_054727095.1